Organism: Rhodopseudomonas faecalis. Proteins placed by automatic annotation (unreviewed entries).

Sub-pathway: L-leucine from 3-methyl-2-oxobutanoate
Step 1 of 4: 2-isopropylmalate synthase (EC 2.3.3.13). Genes: leuA (BJ122_1017, A0A318TK56)
  3-methyl-2-oxobutanoate + acetyl-CoA + H2O = (2S)-2-isopropylmalate + CoA + H(+) [RHEA:21524]
Step 2 of 4: 3-isopropylmalate dehydratase (EC 4.2.1.33). Genes: leuC (BJ122_11462, A0A318TC20), leuD (BJ122_11466, A0A318TE73)
  (2R,3S)-3-isopropylmalate = (2S)-2-isopropylmalate [RHEA:32287]
Step 3 of 4: 3-isopropylmalate dehydrogenase (EC 1.1.1.85). Genes: leuB (BJ122_1121, A0A318TBA6)
  (2R,3S)-3-isopropylmalate + NAD(+) = 4-methyl-2-oxopentanoate + CO2 + NADH [RHEA:32271]
Step 4 of 4: branched-chain-amino-acid transaminase (EC 2.6.1.42). Genes: BJ122_12073 (A0A318TCP3)
  L-isoleucine + 2-oxoglutarate = (S)-3-methyl-2-oxopentanoate + L-glutamate [RHEA:24801]
  L-valine + 2-oxoglutarate = 3-methyl-2-oxobutanoate + L-glutamate [RHEA:24813]
  L-leucine + 2-oxoglutarate = 4-methyl-2-oxopentanoate + L-glutamate [RHEA:18321]

Pathway: L-leucine biosynthesis (amino-acid biosynthesis) in Rhodopseudomonas faecalis.
